# Glycolysis / Gluconeogenesis - Thermosipho africanus
KEGG pathway taf00010
Organism: Thermosipho africanus (Prokaryotes > Bacteria > Thermotogota > Thermosipho)
The steps and any description are KEGG's general ones. This genome's genes are matched to them by orthology.
Class: Metabolism > Carbohydrate metabolism

[Glycolysis (Embden-Meyerhof pathway), glucose => pyruvate (module M00001, complete in this genome)]
(1) alpha-D-Glucose => alpha-D-Glucose 6-phosphate. ATP + alpha-D-Glucose <=> ADP + alpha-D-Glucose 6-phosphate (R01786, EC 2.7.1.2). Catalysed by glucokinase: THA_1446.
(2) alpha-D-Glucose 6-phosphate <=> D-Fructose 6-phosphate (R13199, EC 5.3.1.9). Catalysed by glucose-6-phosphate isomerase: THA_139.
(3) D-Fructose 6-phosphate => D-Fructose 1,6-bisphosphate. ATP + D-Fructose 6-phosphate <=> ADP + D-Fructose 1,6-bisphosphate (R00756, EC 2.7.1.11). Catalysed by 6-phosphofructokinase 1: pfkA (THA_1802); 6-phosphofructokinase 2: pfkB (THA_129); ATP-dependent phosphofructokinase / diphosphate-dependent phosphofructokinase: THA_196, THA_927.
(4) D-Fructose 1,6-bisphosphate <=> Glycerone phosphate + D-Glyceraldehyde 3-phosphate (R01068, EC 4.1.2.13). Catalysed by fructose-bisphosphate aldolase, class II: THA_1613.
(5) Glycerone phosphate <=> D-Glyceraldehyde 3-phosphate. D-Glyceraldehyde 3-phosphate <=> Glycerone phosphate (R01015, EC 5.3.1.1). Catalysed by triosephosphate isomerase (TIM): tpiA (THA_1605).
(6) D-Glyceraldehyde 3-phosphate <=> 3-Phospho-D-glyceroyl phosphate. D-Glyceraldehyde 3-phosphate + Orthophosphate + NAD+ <=> 3-Phospho-D-glyceroyl phosphate + NADH + H+ (R01061, EC 1.2.1.12). Catalysed by glyceraldehyde 3-phosphate dehydrogenase (phosphorylating): THA_1607.
(7) 3-Phospho-D-glyceroyl phosphate <=> 3-Phospho-D-glycerate. ATP + 3-Phospho-D-glycerate <=> ADP + 3-Phospho-D-glyceroyl phosphate (R01512, EC 2.7.2.3). Catalysed by phosphoglycerate kinase: THA_1606.
(8) 3-Phospho-D-glycerate <=> 2-Phospho-D-glycerate. 2-Phospho-D-glycerate <=> 3-Phospho-D-glycerate (R01518, EC 5.4.2.12). Catalysed by 2,3-bisphosphoglycerate-independent phosphoglycerate mutase: THA_1725.
(9) 2-Phospho-D-glycerate <=> Phosphoenolpyruvate. 2-Phospho-D-glycerate <=> Phosphoenolpyruvate + H2O (R00658, EC 4.2.1.11). Catalysed by enolase 1/2/3: THA_405.
(10) Phosphoenolpyruvate => Pyruvate. ATP + Pyruvate <=> ADP + Phosphoenolpyruvate (R00200, EC 2.7.1.40). Catalysed by pyruvate kinase: THA_1204.

[Gluconeogenesis, oxaloacetate => fructose-6P (module M00003, complete in this genome)]
(1) Oxaloacetate => Phosphoenolpyruvate. ATP + Oxaloacetate <=> ADP + Phosphoenolpyruvate + CO2 (R00341, EC 4.1.1.49). Catalysed by phosphoenolpyruvate carboxykinase (ATP): THA_1470.
(2) Phosphoenolpyruvate <=> 2-Phospho-D-glycerate. Reaction R00658 (THA_405), as in step 9 of module M00001.
(3) 2-Phospho-D-glycerate <=> 3-Phospho-D-glycerate. Reaction R01518 (THA_1725), as in step 8 of module M00001.
(4) 3-Phospho-D-glycerate <=> 3-Phospho-D-glyceroyl phosphate. Reaction R01512 (THA_1606), as in step 7 of module M00001.
(5) 3-Phospho-D-glyceroyl phosphate <=> D-Glyceraldehyde 3-phosphate. Reaction R01061 (THA_1607), as in step 6 of module M00001.
(6) D-Glyceraldehyde 3-phosphate <=> Glycerone phosphate. Reaction R01015 (tpiA), as in step 5 of module M00001.
(7) Glycerone phosphate + D-Glyceraldehyde 3-phosphate <=> D-Fructose 1,6-bisphosphate. Reaction R01068 (THA_1613), as in step 4 of module M00001.
(8) D-Fructose 1,6-bisphosphate => D-Fructose 6-phosphate. D-Fructose 1,6-bisphosphate + H2O <=> D-Fructose 6-phosphate + Orthophosphate (R00762, EC 3.1.3.11). Catalysed by fructose-1,6-bisphosphatase II: glpX (THA_1123).

[Further reactions]
  Pyruvate <=> Acetyl-CoA. 2 Reduced ferredoxin + Acetyl-CoA + CO2 + 2 H+ <=> 2 Oxidized ferredoxin + Pyruvate + CoA (R01196, EC 1.2.7.1, 1.2.7.11). Catalysed by pyruvate ferredoxin oxidoreductase alpha subunit: THA_519; pyruvate ferredoxin oxidoreductase beta subunit: THA_518; pyruvate ferredoxin oxidoreductase delta subunit: THA_520; pyruvate ferredoxin oxidoreductase gamma subunit: THA_521; 2-oxoglutarate/2-oxoacid ferredoxin oxidoreductase subunit alpha: THA_190, THA_1977, vorB (THA_336); 2-oxoglutarate/2-oxoacid ferredoxin oxidoreductase subunit beta: THA_1978, THA_335, THA_97.
  Enzyme N6-(dihydrolipoyl)lysine <=> Enzyme N6-(lipoyl)lysine. Enzyme N6-(dihydrolipoyl)lysine + NAD+ <=> Enzyme N6-(lipoyl)lysine + NADH + H+ (R07618, EC 1.8.1.4). Catalysed by dihydrolipoyl dehydrogenase: lpdA (THA_55).
  alpha-D-Glucose <=> beta-D-Glucose (R01602, EC 5.1.3.3). Catalysed by aldose 1-epimerase: THA_243.
  beta-D-Glucose => beta-D-Glucose 6-phosphate. ATP + beta-D-Glucose <=> ADP + beta-D-Glucose 6-phosphate (R01600, EC 2.7.1.2). Catalysed by glucokinase: THA_1446.
  alpha-D-Glucose 6-phosphate <=> beta-D-Glucose 6-phosphate (R02739, EC 5.3.1.9). Catalysed by glucose-6-phosphate isomerase: THA_139.
  alpha-D-Glucose 6-phosphate <=> beta-D-Fructose 6-phosphate (R02740, EC 5.3.1.9). Catalysed by glucose-6-phosphate isomerase: THA_139.
  D-Fructose 6-phosphate <=> D-Fructose 1,6-bisphosphate. Diphosphate + D-Fructose 6-phosphate <=> Orthophosphate + D-Fructose 1,6-bisphosphate (R00764, EC 2.7.1.90). Catalysed by ATP-dependent phosphofructokinase / diphosphate-dependent phosphofructokinase: THA_196, THA_927.
  Pyruvate <=> Phosphoenolpyruvate. ATP + Pyruvate + Orthophosphate <=> AMP + Phosphoenolpyruvate + Diphosphate (R00206, EC 2.7.9.1). Catalysed by pyruvate, orthophosphate dikinase: ppdK (THA_393).
  Acetaldehyde <=> Acetate. Acetaldehyde + NAD+ + H2O <=> Acetate + NADH + H+ (R00710, EC 1.2.1.3). Catalysed by aldehyde dehydrogenase (NAD+): THA_125.
  (S)-Lactate <=> Pyruvate. (S)-Lactate + NAD+ <=> Pyruvate + NADH + H+ (R00703, EC 1.1.1.27). Catalysed by L-lactate dehydrogenase: THA_1478.
  D-Glucose 1-phosphate <=> alpha-D-Glucose 6-phosphate (R00959, EC 5.4.2.2). Catalysed by phosphoglucomutase: THA_1027.

[Modules complete in this genome]
  Glycolysis, core module involving three-carbon compounds (M00002)
  Gluconeogenesis, oxaloacetate => fructose-6P (M00003)
  Glycolysis (Embden-Meyerhof pathway), glucose => pyruvate (M00001)
  Pyruvate oxidation, pyruvate => acetyl-CoA (M00307)
